vitamin E biosynthesis (tocopherols)

Organism: Brassica oleracea var. oleracea
Source: Boleracea_oleraceaCyc enzyme list, placed on PMN pathways by enzyme name (computationally predicted pathway/genome database)

Steps:
1. 3-(4-hydroxyphenyl)pyruvate + dioxygen => CO2 + homogentisate (EC 1.13.11.27; 4-HYDROXYPHENYLPYRUVATE-DIOXYGENASE-RXN)
   enzyme: 4-hydroxyphenylpyruvate dioxygenase, encoded by Bo8g114550
2. H+ + homogentisate + phytyl diphosphate => 2-methyl-6-phytyl-1,4-benzoquinol + CO2 + diphosphate (EC 2.5.1.115; RXN-2541)
   enzyme: homogentisate phytyltransferase, encoded by Bo9g027470, Bo5g135020, Bo7g008390, Bo3g064700
3. S-adenosyl-L-methionine + 2-methyl-6-phytyl-1,4-benzoquinol => H+ + 2,3-dimethyl-6-phytyl-1,4-benzoquinol + S-adenosyl-L-homocysteine (EC 2.1.1.295; RXN-2542)
   enzyme: 2-methyl-6-phytyl-1,4-benzoquinone methyltransferase, encoded by Bo6g079850
4. 2,3-dimethyl-6-phytyl-1,4-benzoquinol => γ-tocopherol (EC 5.5.1.24; RXN-2543)
   enzyme: gamma-tocopherol cyclase, encoded by Bo1g010010, Bo7g115850
5. S-adenosyl-L-methionine + γ-tocopherol => H+ + S-adenosyl-L-homocysteine + α-tocopherol (EC 2.1.1.95; TOCOPHEROL-O-METHYLTRANSFERASE-RXN)
   enzyme: gamma-tocopherol methyltransferase, encoded by Bo2g050970, Bo2g050980, Bo4g039970, Bo9g065410, Bo2g097470
6. 2-methyl-6-phytyl-1,4-benzoquinol => δ-tocopherol (EC 5.5.1.24; RXN-2561)
   enzyme: delta-tocopherol cyclase, encoded by Bo1g010010, Bo7g115850
   follows step 2
7. S-adenosyl-L-methionine + δ-tocopherol => H+ + β-tocopherol + S-adenosyl-L-homocysteine (EC 2.1.1.95; RXN-2562)
   enzyme: delta-tocopherol methyltransferase, encoded by Bo2g050970, Bo2g050980, Bo4g039970, Bo9g065410, Bo2g097470

Genes (13): Bo8g114550, Bo9g027470, Bo5g135020, Bo7g008390, Bo3g064700, Bo6g079850, Bo1g010010, Bo7g115850, Bo2g050970, Bo2g050980, Bo4g039970, Bo9g065410, Bo2g097470

Identifier: PWY-1422
Synonyms: tocopherol biosynthesis
Pathway class: Vitamin Biosynthesis; Quinol and Quinone Biosynthesis
Evidence in the reference record: computational

Summary (from the reference record of this pathway):
Vitamin E refers to a collection of tocopherols including alpha-, beta-, gamma-, and delta-tocopherols which differ only in the number and position of methyl groups on the chromanol ring. Tocopherols are essential dietary components for humans and animals and act primarily as antioxidants. As for plants, they are proposed to be involved in the protection of chloroplast lipids and chlorophylls against oxidative damages. Alpha-tocopherol has been shown with the highest vitamin E activity. Tocopherols are synthesized only by photosynthetic organisms. Genes of all the pathway enzymes have been cloned from Arabidopsis.
